A KEGG organism pathway
Organism: Anastrepha obliqua (West Indian fruit fly) (Eukaryotes > Animals > Insects > Diptera)
Derived from the reference map by orthology, which does not show that the pathway is active here.
Only part of this genome's gene assignments is listed here.

Reactions
  Malonyl-[acp] methyl ester => 3-Ketoglutaryl-[acp] methyl ester. Malonyl-[acp] methyl ester + Malonyl-[acyl-carrier protein] <=> 3-Ketoglutaryl-[acp] methyl ester + CO2 + Acyl-carrier protein (R10115, EC 2.3.1.179). Catalysed by 3-oxoacyl-[acyl-carrier-protein] synthase II: 129253492.
  Glutaryl-[acp] methyl ester => 3-Ketopimeloyl-[acp] methyl ester. Glutaryl-[acp] methyl ester + Malonyl-[acyl-carrier protein] <=> 3-Ketopimeloyl-[acp] methyl ester + CO2 + Acyl-carrier protein (R10119, EC 2.3.1.179). Catalysed by 3-oxoacyl-[acyl-carrier-protein] synthase II: 129253492.
  Biotin => Biotinyl-5'-AMP. ATP + Biotin <=> Diphosphate + Biotinyl-5'-AMP (R01074, EC 6.3.4.10, 6.3.4.11, 6.3.4.15, 6.3.4.9). Catalysed by biotin---protein ligase: Hcs (129241539).
  Biotinyl-5'-AMP => Holo-[carboxylase]. Biotinyl-5'-AMP + Apo-[carboxylase] <=> AMP + Holo-[carboxylase] (R05145, EC 6.3.4.10, 6.3.4.11, 6.3.4.15, 6.3.4.9). Catalysed by biotin---protein ligase: Hcs.

Name of this pathway: Biotin metabolism - Anastrepha obliqua (West Indian fruit fly)
KEGG pathway aoq00780
Class: Metabolism > Metabolism of cofactors and vitamins
